CTP biosynthesis via de novo pathway in Burkholderia dolosa

Class: Pyrimidine metabolism. Proteins placed by automatic annotation (unreviewed entries).

Sub-pathway: UDP from UMP (UMPK route)
Step 1 of 1: UMP kinase (EC 2.7.4.22). Genes: pyrH (I6K02_00430, A0A892I3U1)
  UMP + ATP = UDP + ADP [RHEA:24400]

Sub-pathway: CTP from UDP
Step 2 of 2: CTP synthase (glutamine hydrolyzing) (EC 6.3.4.2). Genes: pyrG (I6K02_00885, A0A892I334)
  UTP + L-glutamine + ATP + H2O = CTP + L-glutamate + ADP + phosphate + 2 H(+) [RHEA:26426]
  UTP + NH4(+) + ATP = CTP + ADP + phosphate + 2 H(+) [RHEA:16597]
  L-glutamine + H2O = L-glutamate + NH4(+) [RHEA:15889]
